A KEGG organism pathway
Organism: Corallococcus exiguus (Prokaryotes > Bacteria > Myxococcota > Corallococcus)
Projected from a reference pathway through KEGG orthologs, so not all of it need apply to this organism.

Reactions:
L-Methionine => S-Adenosyl-L-methionine. Orthophosphate + Diphosphate + S-Adenosyl-L-methionine <=> ATP + L-Methionine + H2O (R00177, EC 2.5.1.6). Catalysed by S-adenosylmethionine synthetase: metK (ACN6A2_22450).
cis-beta-D-Glucosyl-2-hydroxycinnamate => cis-2-Hydroxycinnamate. cis-beta-D-Glucosyl-2-hydroxycinnamate + H2O <=> cis-2-Hydroxycinnamate + D-Glucose (R04998, EC 3.2.1.21). Catalysed by beta-glucosidase: ACN6A2_23505, ACN6A2_37550.

Name of this pathway: Biosynthesis of various plant secondary metabolites - Corallococcus exiguus
KEGG pathway cexi00999
Class: Metabolism > Biosynthesis of other secondary metabolites
